Quatrionicoccus australiensis D9
================================

Carbohydrate-active enzymes of this genome, by CAZy family (locus or protein name [GenBank protein]).
Taxonomy ID: 138118
Lineage: cellular organisms; Bacteria; Pseudomonadati; Pseudomonadota; Betaproteobacteria; Rhodocyclales; Azonexaceae; Quatrionicoccus
Glycoside Hydrolases (GH) in 15 proteins; GlycosylTransferases (GT) in 34 proteins; Carbohydrate Esterases (CE) in 3 proteins; Carbohydrate-Binding Modules (CBM) in 3 proteins

GH3 (1): KI612_09380 (NagZ) [UCV16861.1]
GH23 (5): KI612_19500 [UCV15069.1]; KI612_03505 [UCV15787.1]; KI612_13430 [UCV13951.1]; KI612_14085 (MltF) [UCV14065.1]; KI612_03620 [UCV17025.1]
GH23+CBM50 (1): KI612_14060 [UCV14062.1]
GH24 (1): KI612_12615 [UCV13798.1]
GH33 (1): KI612_17340 [UCV14673.1]
GH73 (1): KI612_04435 (FlgJ) [UCV15958.1]
GH102 (1): KI612_02615 [UCV15619.1]
GH103 (1): KI612_10815 (MltB) (fragment) [UCV13466.1]
GH171 (1): KI612_02660 [UCV15628.1]
GHnc (2): KI612_10150 (MltG) [UCV13342.1]; KI612_00465 [UCV15223.1]
GT2 (8): KI612_04085 (fragment) [UCV15895.1]; KI612_13395 [UCV13945.1]; KI612_04105 [UCV15899.1]; KI612_18625 [UCV14901.1]; KI612_16860 [UCV14582.1]; KI612_04090 [UCV15896.1]; KI612_19790 [UCV15126.1]; KI612_00690 [UCV15266.1]
GT4 (8): KI612_03405 [UCV15767.1]; KI612_00660 [UCV15260.1]; KI612_10480 [UCV17084.1]; KI612_00675 [UCV15263.1]; KI612_03470 [UCV15780.1]; KI612_13390 [UCV13944.1]; KI612_16125 (fragment) [UCV14451.1]; KI612_10500 [UCV13407.1]
GT9 (2): KI612_05375 (WaaF) [UCV16131.1]; KI612_18620 (WaaC) [UCV14900.1]
GT19 (1): KI612_12090 (LpxB) [UCV13696.1]
GT28 (1): KI612_16955 (MurG) [UCV14600.1]
GT30 (1): KI612_18615 (WaaA) [UCV17162.1]
GT32 (1): KI612_11695 (fragment) [UCV13626.1]
GT41 (4): KI612_04595 [UCV15988.1]; KI612_04645 [UCV15995.1]; KI612_04650 [UCV15996.1]; KI612_04580 [UCV15985.1]
GT51 (4): KI612_08340 [UCV16665.1]; KI612_00975 [UCV15316.1]; KI612_06865 (PbpC) [UCV17054.1]; KI612_18520 (MtgA) [UCV14883.1]
GT104 (1): KI612_09400 (EarP) [UCV16865.1]
GT107 (1): KI612_10475 [UCV13403.1]
GT119 (2): KI612_00470 (RodA) [UCV15224.1]; KI612_16960 (FtsW) [UCV14601.1]
CE4 (2): KI612_12290 (PuuE) [UCV13735.1]; KI612_19735 [UCV15116.1]
CE11 (1): KI612_16925 [UCV14594.1]
CBM50 (2): KI612_00095 [UCV15156.1]; KI612_10825 [UCV13468.1]